Pathway: Fructose and mannose metabolism - Georgenia yuyongxinii
KEGG pathway gyu00051
Organism: Georgenia yuyongxinii (Prokaryotes > Bacteria > Actinomycetota > Georgenia)
Genes are placed on KEGG's reference pathway by orthology. The organism may not use every step.
Class: Metabolism > Carbohydrate metabolism

## GDP-Man biosynthesis, Fru-6P => GDP-Man (module M01000, complete in this genome)
Step 1: D-Fructose 6-phosphate <=> D-Mannose 6-phosphate. D-Mannose 6-phosphate <=> D-Fructose 6-phosphate (R00772, EC 5.3.1.8). Catalysed by mannose-6-phosphate isomerase: manA (FE374_14085).
Step 2: D-Mannose 6-phosphate <=> D-Mannose 1-phosphate (R01818, EC 5.4.2.8). Catalysed by phosphomannomutase: FE374_04940.
Step 3: D-Mannose 1-phosphate => GDP-mannose. GTP + D-Mannose 1-phosphate <=> Diphosphate + GDP-mannose (R00885, EC 2.7.7.13). Catalysed by mannose-1-phosphate guanylyltransferase: FE374_04875.

## GDP-L-Fuc biosynthesis, GDP-Man => GDP-L-Fuc (module M01016, complete in this genome)
Step 1: GDP-mannose => GDP-4-dehydro-6-deoxy-D-mannose. GDP-mannose <=> GDP-4-dehydro-6-deoxy-D-mannose + H2O (R00888, EC 4.2.1.47). Catalysed by GDPmannose 4,6-dehydratase: gmd (FE374_04025).
Step 2: GDP-4-dehydro-6-deoxy-D-mannose => GDP-L-fucose. GDP-L-fucose + NADP+ <=> GDP-4-dehydro-6-deoxy-D-mannose + NADPH + H+ (R05692, EC 1.1.1.271). Catalysed by GDP-L-fucose synthase: FE374_04030.

## Further reactions
* D-Fructose => D-Fructose 6-phosphate. ATP + D-Fructose <=> ADP + D-Fructose 6-phosphate (R00760, EC 2.7.1.4). Catalysed by fructokinase: FE374_04350, FE374_17075.
* D-Fructose 6-phosphate => D-Fructose 1,6-bisphosphate. ATP + D-Fructose 6-phosphate <=> ADP + D-Fructose 1,6-bisphosphate (R00756, EC 2.7.1.11). Catalysed by ATP-dependent phosphofructokinase / diphosphate-dependent phosphofructokinase: FE374_02295.
* D-Fructose 6-phosphate <=> D-Fructose 1,6-bisphosphate. Diphosphate + D-Fructose 6-phosphate <=> Orthophosphate + D-Fructose 1,6-bisphosphate (R00764, EC 2.7.1.90). Catalysed by diphosphate-dependent phosphofructokinase: FE374_08425; ATP-dependent phosphofructokinase / diphosphate-dependent phosphofructokinase: FE374_02295.
* D-Fructose 1,6-bisphosphate <=> D-Glyceraldehyde 3-phosphate. D-Fructose 1,6-bisphosphate <=> Glycerone phosphate + D-Glyceraldehyde 3-phosphate (R01068, EC 4.1.2.13). Catalysed by fructose-bisphosphate aldolase, class II: fbaA (FE374_17235).
* D-Glyceraldehyde 3-phosphate <=> Glycerone phosphate (R01015, EC 5.3.1.1). Catalysed by triosephosphate isomerase (TIM): FE374_07725.
* D-Fructose 1-phosphate <=> Glycerone phosphate + D-Glyceraldehyde (R02568, EC 4.1.2.13). Catalysed by fructose-bisphosphate aldolase, class II: fbaA.
* D-Fructose 1-phosphate => D-Fructose 1,6-bisphosphate. ATP + D-Fructose 1-phosphate <=> ADP + D-Fructose 1,6-bisphosphate (R13203, EC 2.7.1.56). Catalysed by 1-phosphofructokinase: FE374_16865.
* alpha-D-Glucose <=> D-Fructose (R00878, EC 5.3.1.5). Catalysed by xylose isomerase: FE374_16345.
* D-Allose 6-phosphate <=> D-Allulose 6-phosphate (R09030, EC 5.3.1.6). Catalysed by ribose 5-phosphate isomerase B: FE374_05730.

## Modules complete in this genome
* GDP-L-Fuc biosynthesis, GDP-Man => GDP-L-Fuc (M01016)
* GDP-Man biosynthesis, Fru-6P => GDP-Man (M01000)
